Organism: Camellia sinensis
Source: TeaCyc enzyme list, placed on PMN pathways by enzyme name (computationally predicted pathway/genome database)

Reactions in order:
1. GDP + a reduced thioredoxin => dGDP + an oxidized thioredoxin + H2O (EC 1.17.4.1)
   enzyme: ribonucleoside-diphosphate reductase, encoded by CSS0000553, CSS0002003, CSS0025256, CSS0025674, CSS0025758, CSS0025980, CSS0026006, CSS0006254, CSS0006594, CSS0009289, CSS0029381, CSS0012389, CSS0031452, CSS0032073, CSS0033966, CSS0040247
2. ATP + dGDP => ADP + dGTP (EC 2.7.4.6)
   no enzyme is linked to this step in the database

Genes (16): CSS0000553, CSS0002003, CSS0025256, CSS0025674, CSS0025758, CSS0025980, CSS0026006, CSS0006254, CSS0006594, CSS0009289, CSS0029381, CSS0012389, CSS0031452, CSS0032073, CSS0033966, CSS0040247

Pathway name: guanosine deoxyribonucleotides de novo biosynthesis I

Identifier: PWY-7226
Pathway class: Guanosine Deoxyribonucleotide De Novo Biosynthesis
Part of: superpathway of purine nucleotides de novo biosynthesis I; superpathway of guanosine nucleotides de novo biosynthesis I
Linked pathways: GDP -> guanosine ribonucleotides de novo biosynthesis
Evidence in the reference record: experimental

Summary (from the reference record of this pathway):
Once the ribonucleoside GDP is formed (see guanosine ribonucleotides de novo biosynthesis), it can be reduced to the deoxy form dGDP by the enzyme ribonucleoside diphosphate reductase. This enzyme can only accept ribonucleoside diphosphates, and are inacative with the mono- or triphosphate forms. dGDP is phosphorylated to the DNA precursor dGTP by the broad-substrate range nucleoside diphosphate kinase. This pathway is universal, and is found in archaea, bacteria, plants, fungi and animals.
